Regulon: Tp_un0031_008 targets
Species: Thellungiella parvula
Database: PlantRegMap
Method: promoter scan with the factor's binding motif, no further support

Genes with the motif in their promoter (51):
Tp4g03280, Tp4g25640, Tp3g21440, Tp1g15250, Tp4g01510, Tp7g14190, Tp1g38500, Tp1g11910, Tp3g23440, Tp4g04790, Tp6g40240, Tp1g10350, Tp7g16950, Tp2g18880, Tp1g12120, Tp6g19600, Tp4g11690, Tp4g11760, Tp4g17950, Tp6g12360, Tp4g17840, Tp7g13210, Tp5g29800, Tp7g29570, Tp7g35290,
Tp5g23340, Tp5g10070, Tp5g17460, Tp7g24920, Tp1g17290, Tp5g23870, Tp4g10230, Tp3g09440, Tp6g03790, Tp3g00080, Tp6g36990, Tp7g23200, Tp4g28700, Tp6g03840, Tp1g11620, Tp6g29280, Tp1g38900, Tp3g23430, Tp1g02200, Tp7g13310, Tp5g17560, Tp5g25550, Tp2g19090, Tp3g14080, Tp4g21480,
Tp4g27710
